One subsystem of AGORA2 Edwardsiella tarda EIB202, a genome-scale metabolic model of Edwardsiella tarda EIB202, version 2.01: 8 reactions and 12 genes.

reaction | equation | compartment | EC | gene rule | PMID
N-acetylglutamate synthase | Acetyl-CoA + L-glutamate => N-acetyl-L-glutamate(2-) + CoA + H+ | cytosol | 2.3.1.1 | 498217.4.669_1.peg | -
Acetylornithine deacetylase, reversible | N(2)-acetyl-L-ornithine + H2O <=> Acetate + Ornithine | cytosol | 3.5.1.14, 3.5.1.16 | 498217.4.3000_8.peg or 498217.4.3000_8.peg | -
Glycine Amidinotransferase, Cytosolic | L-arginine + Glycine <=> guanidinoacetic acid + Ornithine | cytosol | 2.1.4.1 | ETAE_RS02160 or tal or ETAE_RS02760 | -
ornithine carbamoyltransferase | Carbamoyl phosphate + Ornithine <=> L-citrulline + H+ + phosphate | cytosol | 2.1.3.3 | 498217.4.2866_21.peg | -
Ornithine Decarboxylase | H+ + Ornithine => CO2 + Putrescine | cytosol | 4.1.1.17 | lysA or ETAE_RS13600 or L1P05_RS09460 or ETAE_RS14430 or dokD | -
Spermidine Synthase | S-Adenosylmethioninamine + Putrescine => 5-Methylthioadenosine + H+ + Spermidine | cytosol | 2.5.1.16 | - | -
N-acetyl-g-glutamyl-phosphate reductase | 2-acetamido-5-oxopentanoate + NADP+ + phosphate <=> N-acetyl-L-gamma-glutamyl phosphate(3-) + H+ + NADPH | cytosol | 1.2.1.38 | 498217.4.3219.peg | -
L-Glutamate 5-Semialdehyde Dehydratase (Spontaneous) | L-Glutamate 5-semialdehyde => 1-Pyrroline-5-carboxylate + H2O + H+ | cytosol | - | - | -

Subsystem: Urea cycle